Chorismate biosynthesis in Paracoccus alcaliphilus

Class: Metabolic intermediate biosynthesis. Proteins placed by automatic annotation (unreviewed entries).

Sub-pathway: chorismate from D-erythrose 4-phosphate and phosphoenolpyruvate
Step 1 of 7: 3-deoxy-7-phosphoheptulonate synthase (EC 2.5.1.54). Genes: SAMN04489859_10087 (A0A1H8GZ16)
  D-erythrose 4-phosphate + phosphoenolpyruvate + H2O = 7-phospho-2-dehydro-3-deoxy-D-arabino-heptonate + phosphate [RHEA:14717]
Step 2 of 7: 3-dehydroquinate synthase (EC 4.2.3.4). Genes: aroB (SAMN04489859_102520, A0A1H8KVE3)
  7-phospho-2-dehydro-3-deoxy-D-arabino-heptonate = 3-dehydroquinate + phosphate [RHEA:21968]
Step 3 of 7: 3-dehydroquinate dehydratase (EC 4.2.1.10). Genes: aroQ (SAMN04489859_100394, A0A1H8F0M3), aroQ (SAMN04489859_101086, A0A1H8HTC1)
  3-dehydroquinate = 3-dehydroshikimate + H2O [RHEA:21096]
Step 4 of 7: shikimate dehydrogenase (NADP(+)) (EC 1.1.1.25). Genes: aroE (SAMN04489859_100790, A0A1H8GQJ5)
  shikimate + NADP(+) = 3-dehydroshikimate + NADPH + H(+) [RHEA:17737]
Step 5 of 7: shikimate kinase (EC 2.7.1.71). Genes: aroK (SAMN04489859_102521, A0A1H8KVG5)
  shikimate + ATP = 3-phosphoshikimate + ADP + H(+) [RHEA:13121]
Step 6 of 7: 3-phosphoshikimate 1-carboxyvinyltransferase (EC 2.5.1.19). Genes: aroA (SAMN04489859_1001189, A0A1H8E4T0)
  3-phosphoshikimate + phosphoenolpyruvate = 5-O-(1-carboxyvinyl)-3-phosphoshikimate + phosphate [RHEA:21256]
Step 7 of 7: chorismate synthase (EC 4.2.3.5). Genes: aroC (SAMN04489859_101273, A0A1H8IG48)
  5-O-(1-carboxyvinyl)-3-phosphoshikimate = chorismate + phosphate [RHEA:21020]
